Pyridoxal phosphate biosynthesis in Methanosarcina mazei Go1

Genome GCF_000007065.1 (Euryarchaeota); 2 of 8 orthologous groups present.

- SNZ1, Pyridoxal 5'-phosphate synthase subunit PdxS (COG0214; EC 4.3.3.6): MM_RS12610 (WP_048038723.1, 298 aa)
  aldehydo-D-ribose 5-phosphate + D-glyceraldehyde 3-phosphate + L-glutamine = pyridoxal 5'-phosphate + L-glutamate + phosphate + 3 H2O + H(+)
- SNZ2, Pyridoxal 5'-phosphate synthase subunit PdxT (glutamine amidotransferase) (COG0311; EC 4.3.3.6): MM_RS12615 (WP_011034355.1, 199 aa)
  aldehydo-D-ribose 5-phosphate + D-glyceraldehyde 3-phosphate + L-glutamine = pyridoxal 5'-phosphate + L-glutamate + phosphate + 3 H2O + H(+)
Not found in this genome: PdxB (COG1052), dxs (COG1154), pdxA (COG1995), pdxJ (COG0854), pdxK (COG2240), pdxH (COG0259)
